Organism: Streptomyces parvus. Proteins placed by automatic annotation (unreviewed entries).

Sub-pathway: CO(2) and NH(3) from urea (urease route)
Step 1 of 1: urease (EC 3.5.1.5). Genes: ureA (FY004_10525, A0A5D4JGN0), ureC (FY004_10515, A0A5D4JJW4), ureB (FY004_10520, A0A5D4JK58)
  urea + 2 H2O + H(+) = hydrogencarbonate + 2 NH4(+) [RHEA:20557]

Pathway: urea degradation (nitrogen metabolism) in Streptomyces parvus.
